Organism: Homo sapiens

Predicted complexes listed under this subunit:
1. ASAP3, [this subunit] [hu.MAP3]
2. ASAP2, ASAP3, [this subunit] [hu.MAP2]
3. RTKN2, ASAP3, [this subunit] [hu.MAP3]

Subunit: ASAP1